One subsystem of Hypericibacter-adhaerens (paromita98/RECONSTRUCTION-OF-GENOME-SCALE-METABOLIC-MODEL), a genome-scale metabolic model of Hypericibacter adhaerens: 10 reactions and 10 genes.

reaction | equation | compartment | EC | gene rule | PMID
ATP:L-aspartate 4-phosphotransferase | ATP + L-Aspartate <=> ADP + 4-Phospho-L-aspartate | cytosol | 2.7.2.4 | NZ_CP042582_1_4710278_4709094 | -
L-Aspartate-4-semialdehyde:NADP+ oxidoreductase (phosphorylating) | Phosphate + NADP + L-Aspartate4-semialdehyde <=> H+ + NADPH + 4-Phospho-L-aspartate | cytosol | 1.2.1.11 | NZ_CP042582_1_5254700_5253717 | -
L-Aspartate-4-semialdehyde hydro-lyase (adding pyruvate and cyclizing) | Pyruvate + L-Aspartate4-semialdehyde => H2O + H+ + (2S,4S)-4-Hydroxy-2,3,4,5-tetrahydrodipicolinate | cytosol | 4.3.3.7, 4.2.1.52 | NZ_CP042582_1_3088920_3088048 | -
2,3,4,5-Tetrahydrodipicolinate:NAD+ oxidoreductase | H+ + NADH + (2S,4S)-4-Hydroxy-2,3,4,5-tetrahydrodipicolinate => H2O + NAD + tetrahydrodipicolinate | cytosol | 1.17.1.8, 1.3.1.26 | NZ_CP042582_1_5517168_5516377 | -
Succinyl-CoA:2,3,4,5-tetrahydropyridine-2,6-dicarboxylate N-succinyltransferase | H2O + Succinyl-CoA + tetrahydrodipicolinate => CoA + N-Succinyl-L-2-amino-6-oxopimelate | cytosol | 2.3.1.117 | NZ_CP042582_1_575146_574292 | -
N-Succinyl-L-2,6-diaminoheptanedioate:2-oxoglutarate amino-transferase | 2-Oxoglutarate + N-Succinyl-L-2,6-diaminopimelate <=> L-Glutamate + N-Succinyl-L-2-amino-6-oxopimelate | cytosol | 2.6.1.17 | NZ_CP042582_1_4076961_4078175 or NZ_CP042582_1_681315_682445 | -
2,3,4,5-Tetrahydrodipicolinate:NADP+ oxidoreductase | H+ + NADPH + (2S,4S)-4-Hydroxy-2,3,4,5-tetrahydrodipicolinate => H2O + NADP + tetrahydrodipicolinate | cytosol | 1.17.1.8, 1.3.1.26 | NZ_CP042582_1_5517168_5516377 | -
N-Succinyl-LL-2,6-diaminoheptanedioate amidohydrolase | H2O + N-Succinyl-L-2,6-diaminopimelate => Succinate + LL-2,6-Diaminopimelate | cytosol | 3.5.1.18 | NZ_CP042582_1_574264_573128 | -
LL-2,6-Diaminoheptanedioate 2-epimerase | LL-2,6-Diaminopimelate <=> meso-2,6-Diaminopimelate | cytosol | 5.1.1.7 | NZ_CP042582_1_5276836_5277693 | -
meso-2,6-diaminoheptanedioate carboxy-lyase (L-lysine-forming) | H+ + meso-2,6-Diaminopimelate => CO2 + L-Lysine | cytosol | 4.1.1.20 | NZ_CP042582_1_4934161_4935363 | -

Genes: NZ_CP042582_1_4934161_4935363, NZ_CP042582_1_4710278_4709094, NZ_CP042582_1_5254700_5253717, NZ_CP042582_1_3088920_3088048, NZ_CP042582_1_574264_573128, NZ_CP042582_1_5276836_5277693, NZ_CP042582_1_5517168_5516377, NZ_CP042582_1_575146_574292, NZ_CP042582_1_4076961_4078175, NZ_CP042582_1_681315_682445

Subsystem: L-lysine biosynthesis I